Pathway: Selenocompound metabolism - Desulforapulum autotrophicum
KEGG pathway dat00450
Organism: Desulforapulum autotrophicum (Prokaryotes > Bacteria > Thermodesulfobacteriota > Desulforapulum)
Projected from a reference pathway through KEGG orthologs, so not all of it need apply to this organism.
Class: Metabolism > Metabolism of other amino acids

[Reactions]
* Hydrogen selenide => Selenophosphoric acid. ATP + Hydrogen selenide + H2O <=> AMP + Selenophosphoric acid + Orthophosphate (R03595, EC 2.7.9.3). Catalysed by selenide, water dikinase: selD1 (HRM2_17850), selD2 (HRM2_34830).
* L-Seryl-tRNA(Sec) + Selenophosphoric acid => L-Selenocysteinyl-tRNA(Sec). L-Seryl-tRNA(Sec) + Selenophosphoric acid <=> L-Selenocysteinyl-tRNA(Sec) + Orthophosphate (R08219, EC 2.9.1.1). Catalysed by L-seryl-tRNA(Ser) seleniumtransferase: selA (HRM2_35900).
* Selenate => Adenylyl selenate. ATP + Selenate <=> Diphosphate + Adenylyl selenate (R04929, EC 2.7.7.4). Catalysed by sulfate adenylyltransferase: sat1 (HRM2_25160), sat2 (HRM2_31180).
* L-Selenocystathionine => Selenohomocysteine. L-Selenocystathionine + H2O <=> Selenohomocysteine + Ammonia + Pyruvate (R04941, EC 4.4.1.13). Catalysed by cysteine-S-conjugate beta-lyase: patB (HRM2_29120).
* Selenohomocysteine => L-Selenomethionine. Selenohomocysteine + 5-Methyltetrahydropteroyltri-L-glutamate <=> L-Selenomethionine + Tetrahydropteroyltri-L-glutamate (R09365, EC 2.1.1.13). Catalysed by 5-methyltetrahydrofolate--homocysteine methyltransferase: metH2 (HRM2_07460), HRM2_43970.
* L-Selenomethionine => Methaneselenol. L-Selenomethionine + H2O <=> Methaneselenol + Ammonia + 2-Oxobutanoate (R04770, EC 4.4.1.11). Catalysed by methionine-gamma-lyase: mdeA (HRM2_06160).
* L-Selenomethionine => Selenomethionyl-tRNA(Met). ATP + L-Selenomethionine + tRNA(Met) <=> AMP + Diphosphate + Selenomethionyl-tRNA(Met) (R04773, EC 6.1.1.10). Catalysed by methionyl-tRNA synthetase: metS (HRM2_26810).
* Selenite => Hydrogen selenide. Hydrogen selenide + 3 NADP+ + 3 H2O <=> Selenite + 3 NADPH + 5 H+ (R03596, EC 1.8.1.9). Catalysed by thioredoxin reductase (NADPH): trxB (HRM2_12320).
* Methylselenic acid => Methaneselenol. 2 NADPH + 2 H+ + Methylselenic acid <=> 2 NADP+ + 2 H2O + Methaneselenol (R09372, EC 1.8.1.9). Catalysed by thioredoxin reductase (NADPH): trxB.
